unsaturated, even numbered fatty acid β-oxidation

Organism: Sorghum bicolor
Source: SorghumBicolorCyc table of 20230103 (computationally predicted pathway/genome database)

Reactions in order:
1. a 2,3,4-saturated (3R)-3-hydroxyacyl-CoA <=> a 2,3,4-saturated (3S)-3-hydroxyacyl-CoA (EC 5.1.2.3; OHBUTYRYL-COA-EPIM-RXN)
   no enzyme is linked to this step in the database
2. a 2,3,4-saturated (3R)-3-hydroxyacyl-CoA => a (2E)-2-enoyl-CoA + H2O (EC 4.2.1.119; RXN-7699)
   enzyme: D-specific enoyl-CoA hydratase, encoded by Sobic.010G081900, Sobic.006G016500, Sobic.002G284400, Sobic.002G284200, Sobic.002G096300
3. a (2E,4Z)-2,4-dienoyl-CoA + NADPH + H+ => a (3E)-3-enoyl-CoA + NADP+ (EC 1.3.1.124; RXN-7835)
   no enzyme is linked to this step in the database
4. a (3E)-3-enoyl-CoA <=> a (2E)-2-enoyl-CoA (EC 5.3.3.8; RXN-7836)
   enzyme: enoyl-CoA isomerase, encoded by Sobic.003G025000, Sobic.003G158300, Sobic.003G024900, Sobic.009G111400, Sobic.009G207100, Sobic.004G124200
5. a (2E)-2-enoyl-CoA + H2O <=> a 2,3,4-saturated (3S)-3-hydroxyacyl-CoA (EC 4.2.1.17; ENOYL-COA-HYDRAT-RXN)
   enzyme: enoyl-CoA hydratase, encoded by Sobic.003G158300, Sobic.009G111400, Sobic.004G297400, Sobic.004G124200
   follows step 2

Genes (12): Sobic.010G081900, Sobic.006G016500, Sobic.002G284400, Sobic.002G284200, Sobic.002G096300, Sobic.003G025000, Sobic.003G158300, Sobic.003G024900, Sobic.009G111400, Sobic.009G207100, Sobic.004G124200, Sobic.004G297400

Identifier: PWY-5138
Synonyms: fatty acid β-oxidation IV (unsaturated, even number)
Pathway class: Fatty Acid Degradation
Evidence in the reference record: computational

Summary (from the reference record of this pathway):
Some of the most prevalent fatty acids in lipid storage tissues, such as linoleate and α-linolenate, contain cis-double bonds on even-numbered carbons. When such fatty acids are processed by the first enzyme of the core β-oxidation pathway, short-chain acyl-CoA oxidase (see fatty acid β-oxidation II (peroxisome)), they are converted into a (2E,4Z)-2,4-dienoyl-CoA. This intermediate cannot proceed directly through the core β-oxidation pathway, and must be processed via either of two alternative routes. In the first route a (2E,4Z)-2,4-dienoyl-CoA enters the so called reductase/isomerase pathway, which involves the enzymes 2,4-dienoyl-CoA reductase and delta-3, delta2-enoyl-CoA isomerase. In this route the dienoyl-CoA is converted to a (2E)-2-enoyl-CoA, which can be processed further by the core β-oxidation pathway. Alternatively, a (2E,4Z)-2,4-dienoyl-CoA can be converted to a (2Z)-2-enoyl-CoA through one more cycle of core beta-oxidation pathway. A cis-2-enoyl-CoA cannot be completely degraded via the core β-oxidation pathway since its hydratation yields a 2,3,4-saturated (3R)-3-hydroxyacyl-CoA which is not a substrate for ENZRXN-12592. Thus, the D-3-hydroxyacyl-CoA enters the so called epimerase pathway that involves converting a 2,3,4-saturated (3R)-3-hydroxyacyl-CoA to a 2,3,4-saturated (3S)-3-hydroxyacyl-CoA by ENZRXN-12606. Alternatively, this conversion can be performed by two stereo-specific enoyl-CoA hydratases. The L-3-hydroxyacyl-CoA then returns to the core β-oxidation pathway for complete degradation. The ENZRXN-12609 and ENZRXN-12606 activities, together with two enzyme activities also found in the core β-oxidation pathway, namely ENZRXN-12601 (2-enoyl-CoA hydratase I) and ENZRXN-12592, are attributed to a single multifunctional protein (MFP). Studies in Cucumis sativus cotyledon suggested the epimerase pathway is much more effective than the reductase/isomerase pathway [PMID 1879422], whereas studies in Arabidopsis thaliana indicated that both pathways have a similar contribution [PMID 11080293].
